Organism: Williopsis jadinii. Proteins placed by automatic annotation (unreviewed entries).

Other members. Genes: CYBJADRAFT_130970 (A0A1E4RX08)

Pathway: selenocysteinyl-tRNA(Sec) biosynthesis (aminoacyl-trna biosynthesis) in Williopsis jadinii.
